Organism: Gallus gallus

Receptors in cell-cell communication lists:
1. PHEX: listed by ConnectomeDB2025; inferred from the human pair; PMID 15664000

Ligand: MEPE